EMBL GEMs Scytonema hofmanni UTEX 2349: Amino acids and related molecules
Organism: Scytonema hofmanni UTEX 2349
5 reactions and 2 genes.
The model file names no subsystems; reactions are grouped by the subsystem or pathway that their identifiers have in BiGG, VMH, KEGG or MetaCyc, so a group may be only a fragment of its pathway.

1. Dihydroxy acid dehydratase  2 3 dihydroxy 3 methylpentanoate
   (R)-2,3-Dihydroxy-3-methylpentanoate => H2O + R 2 Oxo 3 methylpentanoate  (cytosol)

2. Isoleucine dehydrogenase, EC 1.4.1.20, 1.4.1.9
   H2O + L-Isoleucine + NAD+ <=> H+ + NADH + Ammonium + R 2 Oxo 3 methylpentanoate  (cytosol)
   Genes: WP_029633523.1

3. 3 hydroxyisobutyrate dehydrogenase
   NAD+ + 3-Hydroxy-2-methylpropanoate => H+ + NADH + 2R 2 Methyl 3 oxopropanoate  (cytosol)

4. Methylmalonate semialdehyde dehydrogenase  acylating
   CoA + NAD+ + S Methylmalonate semialdehyde => CO2 + NADH + Propanoyl-CoA  (cytosol)
   Genes: WP_029632759.1

5. 2 keto 4 methylthiobutyrate transamination
   L-Aspartate + 2-keto-4-methylthiobutyrate => L-Methionine + Oxaloacetate  (cytosol)